Organism: Galerina marginata CBS 339.88. Proteins placed by automatic annotation (unreviewed entries).

Sub-pathway: L-homoserine from L-aspartate
Step 3 of 3: homoserine dehydrogenase (EC 1.1.1.3). Genes: GALMADRAFT_1360802 (A0A067T9X5)
  L-homoserine + NADP(+) = L-aspartate 4-semialdehyde + NADPH + H(+) [RHEA:15761]

Not placed at a step:
Other members. Genes: GALMADRAFT_246722 (A0A067T2H4), GALMADRAFT_235923 (A0A067TX75)

Pathway: L-methionine biosynthesis via de novo pathway (amino-acid biosynthesis) in Galerina marginata CBS 339.88.
